Tetrapisispora_blattae (Yeast-Species-GEMs, models): Riboflavin metabolism
Organism: Henningerozyma blattae
12 reactions and 11 genes.

reaction | equation | compartment | EC | gene rule | PMID
r_0038: 3,4-dihydroxy-2-butanone-4-phosphate synthase | D-ribulose 5-phosphate → 2-hydroxy-3-oxobutyl phosphate + formate + H+ | cytoplasm | 4.1.99.12 | RIB3 [I2GZT4_TETBL] | -
r_0967: riboflavin synthase | 2-hydroxy-3-oxobutyl phosphate + 5-amino-6-(D-ribitylamino)uracil → 6,7-dimethyl-8-(1-D-ribityl)lumazine + 2 H2O + phosphate | cytoplasm | 2.5.1.78 | RIB4 [I2H8L5_TETBL] | -
r_0968: riboflavin synthase | 2 6,7-dimethyl-8-(1-D-ribityl)lumazine → 5-amino-6-(D-ribitylamino)uracil + riboflavin | cytoplasm | 2.5.1.9 | RIB5 [I2H3K1_TETBL] | -
r_0965: riboflavin kinase | ATP + riboflavin → ADP + FMN + H+ | cytoplasm | 2.7.1.26 | FMN1 [I2H7I7_TETBL] | -
r_0440: FMN adenylyltransferase | ATP + FMN + H+ → diphosphate + FAD | cytoplasm | 2.7.7.2 | FAD1 [I2H4M0_TETBL] | -
r_0116: acid phosphatase (secreted) | FMN + H2O → phosphate + riboflavin | extracellular | 3.1.3.2 | PHO11 [YAR071W] or PHO3 [YBR092C] or PHO12 [YHR215W] | -
r_0525: GTP cyclohydrolase II | GTP + 3 H2O → 2,5-diamino-4-hydroxy-6-(5-phosphoribosylamino)pyrimidine + diphosphate + formate + 2 H+ | cytoplasm | 3.5.4.25 | RIB1 [I2GYD9_TETBL] | -
r_0015: 2,5-diamino-6-ribosylamino-4(3H)-pyrimidinone 5'-phosphate reductase (NADPH) | 2,5-diamino-4-hydroxy-6-(5-phosphoribosylamino)pyrimidine + H+ + NADPH → 2,5-diamino-6-(5-phosphono)ribitylamino-4(3H)-pyrimidinone + NADP(+) | cytoplasm | 1.1.1.302 | RIB7 [I2H5K8_TETBL] | -
r_0014: 2,5-diamino-6-ribitylamino-4(3H)-pyrimidinone 5'-phosphate deaminase | 2,5-diamino-6-(5-phosphono)ribitylamino-4(3H)-pyrimidinone + H+ + H2O → 5-amino-6-(5-phosphoribitylamino)uracil + ammonium | cytoplasm | 3.5.4.26, 5.4.99.28 | RIB2 [I2H7A2_TETBL] | -
r_0966: riboflavin kinase | ATP + riboflavin → ADP + FMN + H+ | mitochondrion | 2.7.1.26 | FMN1 [I2H7I7_TETBL] | -
r_1032: thiamin diphosphatase | 2 H2O + TDP → H+ + 2 phosphate + thiamine | extracellular | 3.1.3.2 | PHO3 [YBR092C] | -
r_1033: thiamin phosphatase | H2O + TMP → phosphate + thiamine | extracellular | 3.1.3.2 | PHO3 [YBR092C] | -